Cell cycle organisation > mitosis and meiosis > meiotic recombination > meiotic crossover > FIGL1-FLIP meiotic crossover regulator complex
Actinidia chinensis, MapMan bin assignment (PLAZA 5.0)

Identifier: 13.3.5.5.5
Parent bin: Cell cycle organisation > mitosis and meiosis > meiotic recombination > meiotic crossover
Child terms with annotated genes: Cell cycle organisation > mitosis and meiosis > meiotic recombination > meiotic crossover > FIGL1-FLIP meiotic crossover regulator complex > ATPase component FIGL1 (1); Cell cycle organisation > mitosis and meiosis > meiotic recombination > meiotic crossover > FIGL1-FLIP meiotic crossover regulator complex > component FLIP (1)

Cell cycle organisation > mitosis and meiosis > meiotic recombination > meiotic crossover > FIGL1-FLIP meiotic crossover regulator complex > ATPase component FIGL1 (1):
- Actinidia36198

Cell cycle organisation > mitosis and meiosis > meiotic recombination > meiotic crossover > FIGL1-FLIP meiotic crossover regulator complex > component FLIP (1):
Actinidia25080
